Organism: Cellvibrio mixtus. Proteins placed by automatic annotation (unreviewed entries).

Sub-pathway: L-tryptophan from chorismate
Step 1 of 5: anthranilate synthase (EC 4.1.3.27). Genes: trpE (CBP51_04080, A0A266Q8J9)
  chorismate + L-glutamine = anthranilate + pyruvate + L-glutamate + H(+) [RHEA:21732]
Step 2 of 5: anthranilate phosphoribosyltransferase (EC 2.4.2.18). Genes: trpD (CBP51_04070, A0A266Q8P6)
  N-(5-phospho-beta-D-ribosyl)anthranilate + diphosphate = 5-phospho-alpha-D-ribose 1-diphosphate + anthranilate [RHEA:11768]
Step 3 of 5: phosphoribosylanthranilate isomerase (EC 5.3.1.24). Genes: trpF (CBP51_01600, A0A266Q8T4)
  N-(5-phospho-beta-D-ribosyl)anthranilate = 1-(2-carboxyphenylamino)-1-deoxy-D-ribulose 5-phosphate [RHEA:21540]
Step 4 of 5: indole-3-glycerol-phosphate synthase (EC 4.1.1.48). Genes: trpC (CBP51_04065, A0A266Q8K2)
  1-(2-carboxyphenylamino)-1-deoxy-D-ribulose 5-phosphate + H(+) = (1S,2R)-1-C-(indol-3-yl)glycerol 3-phosphate + CO2 + H2O [RHEA:23476]
Step 5 of 5: tryptophan synthase (EC 4.2.1.20). Genes: trpA (CBP51_01590, A0A266Q7A0), trpB (CBP51_01595, A0A266Q7C7)
  (1S,2R)-1-C-(indol-3-yl)glycerol 3-phosphate + L-serine = D-glyceraldehyde 3-phosphate + L-tryptophan + H2O [RHEA:10532]

Pathway: L-tryptophan biosynthesis (amino-acid biosynthesis) in Cellvibrio mixtus.
